Organism: Homo sapiens
Evidence: text mining, prediction, high-throughput screens or automatic expansion of pathway diagrams; not curated as such by hand

Text-mined or predicted regulation:
Transcription factors without a cited paper, each regulates transcription of [this gene product]: CEBPA, CTCF, EGR1, ESR1, FOXA1, GATA3, HNF4A, MITF, PRDM14, SOX2, STAT1, TFAP2C [PAZAR, DoRothEA confidence D]

Target: NKAIN3
Identifier: Q8N8D7
Protein name: Sodium/potassium-transporting ATPase subunit beta-1-interacting protein 3